EMBL GEMs Bacillus cihuensis FJAT 14515: Central Metabolism
Organism: Bacillus cihuensis FJAT 14515
3 reactions and 5 genes.
The model file names no subsystems; reactions are grouped by the subsystem or pathway that their identifiers have in BiGG, VMH, KEGG or MetaCyc, so a group may be only a fragment of its pathway.

- Butanoyl-CoA ⇌ Isobutyryl-CoA in the cytosol. Isobutyryl-CoA mutase (EC 5.4.99.13), no gene assigned.
- Myo-Inositol + NAD+ → H+ + NADH + 2-Inosose in the cytosol. Inositol 2-dehydrogenase (EC 1.1.1.18), encoded by WP_028389776.1 or WP_028392605.1.
- Acetoacetate + Succinyl-CoA → Acetoacetyl-CoA + Succinate in the cytosol. 3-oxoacid CoA-transferase (Succinyl-CoA: acetoacetate) (EC 2.8.3.5), encoded by (WP_028391453.1 and WP_028393348.1) or (WP_028393347.1 and WP_028393348.1).